Organism: Oryza sativa Japonica Group
Source: MapMan bin assignment (MapMan store resource 541)

Synthetase (5):
LOC4325163, LOC107276652, LOC4337733, LOC4326996, LOC4327097

Homocysteine hydrolase (1):
LOC4350455

MapMan bin: Coenzyme metabolism > S-adenosyl methionine (SAM) cycle
Identifier: 7.3
Parent bin: Coenzyme metabolism
Child terms with annotated genes: Coenzyme metabolism > S-adenosyl methionine (SAM) cycle > S-adenosyl methionine synthetase (MAT) (5); Coenzyme metabolism > S-adenosyl methionine (SAM) cycle > S-adenosyl homocysteine hydrolase (SAHH) (1)
